Organism: Arachis ipaensis
Source: PlantRegMap (part 4 of 4)
Method: promoter scan with the factor's binding motif, no further support

Genes with the motif in their promoter, continued:
Araip.S1NUT Araip.H0YU0 Araip.H9GHL Araip.T3MTJ Araip.89SBE Araip.C2LD1 Araip.HG8SZ Araip.WJB94 Araip.97T9K Araip.XS48D Araip.33P8K Araip.NQ471 Araip.A136V Araip.5FB8R Araip.KWE8T Araip.7C7H3 Araip.SQ1RD Araip.ZM731 Araip.14S3R Araip.AE7EH Araip.AH1WN Araip.QSW9C Araip.4NC09 Araip.3L8X2 Araip.08FP4
Araip.F4A5I Araip.D91QG Araip.Z8RFN Araip.YCY7E Araip.73UEX Araip.DK6LV Araip.A1GJC Araip.ZBY9B Araip.87MIE Araip.6M70V Araip.Y2FFL Araip.4RK72 Araip.QN4MB Araip.LH5A8 Araip.SZ9NZ Araip.3N98A Araip.59R6B Araip.XK59I Araip.78HJ7 Araip.M8P59 Araip.2L6KD Araip.95IW0 Araip.G3NMG Araip.W2C9M Araip.HVE9C
Araip.SXZ2P Araip.BSJ6S Araip.XAE7K Araip.56LLN Araip.HEL12 Araip.G9SZK Araip.R54U3 Araip.9J1K0 Araip.B44NX Araip.T2U6U Araip.53D9H Araip.KB117 Araip.UX1P1 Araip.M800H Araip.F7DS8 Araip.MDT5U Araip.548KF Araip.V1PYY Araip.9A5DM Araip.41F20 Araip.P3PM2 Araip.BJ5DA Araip.XG6G1 Araip.Y8EDR Araip.M0JN0
Araip.1M3VN Araip.1Y485 Araip.N9N0A Araip.7NE8Z Araip.N9764 Araip.217TR Araip.KQ9G3 Araip.2X2JD Araip.EZI68 Araip.FT1N4 Araip.4YN6Q Araip.TD549 Araip.K0HCY Araip.BF4QJ Araip.BKC0D Araip.0R7VN Araip.SA2AD Araip.RP1HV Araip.73AZP Araip.RR7BI Araip.28VL4 Araip.W9N8S Araip.YV6BB Araip.9Z9MC Araip.21F8G
Araip.LCF55 Araip.467MQ Araip.4Y51M Araip.WX4S2 Araip.T15Z8 Araip.XY6SB Araip.B8IPF Araip.IY722 Araip.7LJ7S Araip.AC28S Araip.HB0PG Araip.96418 Araip.953FR Araip.67TCN Araip.UM1IP Araip.W2VCR Araip.G2Y5Q Araip.CT5Q3 Araip.EW6WZ Araip.B598Z Araip.161FR Araip.FUG1X Araip.AL6IJ Araip.P56IG Araip.KK8YW
Araip.LV6XR Araip.8UK7E Araip.U82F4 Araip.M55WG Araip.TUE3E Araip.J914T Araip.F0Z9B Araip.VU7AW Araip.Q5ZDX Araip.6T797 Araip.C6C0T Araip.XWN3F Araip.0Q7KJ Araip.UIM6D Araip.15SZB Araip.D12QQ Araip.MTQ7F Araip.JY9EE Araip.E0D6J Araip.46T9Q Araip.D2SBD Araip.35BLU Araip.EX6Z4 Araip.PEY4H Araip.D1Z55
Araip.6VX9H Araip.KVM2C Araip.JBH22 Araip.XVA98 Araip.62DI8 Araip.Q3VEF Araip.11BKV Araip.Z36KU Araip.VDJ8E Araip.Q4KH3 Araip.TWJ7B Araip.H3X6D Araip.28VMW Araip.A8CV7 Araip.JXV3W Araip.SX5U5 Araip.5A5J5 Araip.2496B Araip.V2EY1 Araip.M6R3N Araip.8WM7T Araip.7J18V Araip.UBL5P Araip.53MZR Araip.ED6UE
Araip.I5YGD Araip.NG9G9 Araip.Q2ABJ Araip.MGA4W Araip.X4UM7 Araip.MC99T Araip.X0PQ9 Araip.VM0ZL Araip.2W3WP Araip.0G4JD Araip.AK97D Araip.LK4NN Araip.UW1RQ Araip.JG9W3 Araip.X7NAU Araip.CXF88 Araip.N7P2X Araip.2TD0L Araip.6T0L9 Araip.WVS7I Araip.RD8ZG Araip.AHJ9J Araip.N7RGK Araip.G68DH Araip.Z6TSS
Araip.R7G2T Araip.6E361 Araip.8Z0XR Araip.6Q4TC Araip.05G7M Araip.S9KB3 Araip.Z2Z2R Araip.J9L15 Araip.4XQ6C Araip.Z7XRR Araip.PGY1X Araip.KG67D Araip.L2RNJ Araip.YJ5PB Araip.KW6T4 Araip.00Q3S Araip.50LES Araip.I5UTC Araip.LVB5C Araip.13ZLS Araip.X09HZ Araip.K22F0 Araip.YN0DS Araip.U2V21 Araip.PZ4R3
Araip.TQ7DY Araip.KJZ02 Araip.JA46J Araip.LN1Q8 Araip.G9JL5 Araip.XS400 Araip.W3EAY Araip.HE3VH Araip.1UV1F Araip.XM71J Araip.0311L Araip.ZR8BC Araip.B68IR Araip.P6G60 Araip.32WMX Araip.27Q72 Araip.J8BZ6 Araip.D4X5C Araip.895WI Araip.8B8PN Araip.0K2BL Araip.QJ6JB Araip.SD9VZ Araip.L8JW9 Araip.LS4VY
Araip.6N5PA Araip.HP125 Araip.GM90H Araip.YBU40 Araip.55QND Araip.MRJ9L Araip.J6AX1 Araip.F3MGN Araip.NCA4A Araip.AYS91 Araip.CUS24 Araip.U5ESS Araip.Q8TEG Araip.WYD1G Araip.5J881 Araip.H0ERG Araip.TF3HI Araip.9M15N Araip.LY8H2 Araip.E9VBH Araip.RB3EK Araip.Y8D1R Araip.LY1EK Araip.SJM03 Araip.V1J03
Araip.96LCB Araip.5L610 Araip.K4DDZ Araip.JD0IG Araip.B8Y5M Araip.UQ5NH Araip.Y3ST0 Araip.YU75F Araip.M5TLS Araip.4P6HT Araip.T5RE9 Araip.1A4MV Araip.L3H88 Araip.SJE6C Araip.Y7MTI Araip.V7217 Araip.LH9ET Araip.X6N1U Araip.IZ1DL Araip.99YGJ Araip.97BVU Araip.R9ES4 Araip.78T3Z Araip.EGW04 Araip.8I39N
Araip.LTW9M Araip.K48V4 Araip.SY1ZQ Araip.W3B1Z Araip.F4WAA Araip.1Z8CN Araip.4A1AY Araip.K622H Araip.VH3W9 Araip.9Q7TZ Araip.ED8IZ Araip.FPH7X Araip.7D9KD Araip.TK9L2 Araip.87KKE Araip.T587R Araip.EP5TR Araip.6Z6L8 Araip.A9ZWR Araip.XMN4H Araip.PJ8VB Araip.KII4P Araip.M0N6V Araip.V53R7 Araip.245BC
Araip.66YDI Araip.4ID47 Araip.B9SSB Araip.JZD7M Araip.X6683 Araip.REE5X Araip.05CEN Araip.H1GMP Araip.130CD Araip.00H39 Araip.837R3 Araip.27R71 Araip.R4J16 Araip.Q0TMR Araip.ERK8X Araip.P3BCC Araip.SM2FK Araip.7T2ZY Araip.56U89 Araip.G04PM Araip.IZ69Y Araip.XHZ2T Araip.JR3WW Araip.NBA78 Araip.2Y2JW
Araip.VA0EM Araip.MY16C Araip.88ZTU Araip.FDF5H Araip.ER7MZ Araip.US2FW Araip.YKJ2J Araip.4P0CL Araip.GFL5T Araip.S78KR Araip.B3QST Araip.JG42H Araip.0W8SE Araip.DZ3W8 Araip.FE18M Araip.P20NI Araip.83EMH Araip.YG62D Araip.6F7K8 Araip.WCW1M Araip.9D138 Araip.E47JH Araip.US23B Araip.YRL80 Araip.J58EQ
Araip.85XCQ Araip.XTK68 Araip.ZU8AU Araip.5E927 Araip.GYB9J Araip.44P1W Araip.VMP5P Araip.9AJ9I Araip.0U07W Araip.D99M2 Araip.62APN Araip.YNN0D Araip.E1U3Q Araip.JHL1F Araip.1L8VX Araip.8F3VH Araip.IH5JS Araip.PQ1FS Araip.15H8S Araip.CC7UH Araip.C84JH Araip.W4GIV Araip.EL948 Araip.AHN5C Araip.FMG1M
Araip.Z7ZY4 Araip.898H9 Araip.90SS4 Araip.74FNF Araip.0Y08C Araip.T34LE Araip.8QR0J Araip.RB4E5 Araip.V8608 Araip.Q0PGD Araip.0I2ZI Araip.RW4FB Araip.61T2J Araip.GD40H Araip.IV1BT Araip.9K23I Araip.Y2XWI Araip.6G6P9 Araip.ZJW3N Araip.5L9X3 Araip.HK29J Araip.37MXT Araip.0KL68 Araip.K0DAI Araip.H54EE
Araip.T5XL3 Araip.09TU4 Araip.TV6SE Araip.4N3YC Araip.0Y233 Araip.46JNK Araip.PBJ97 Araip.D59X4 Araip.YG26I Araip.8YM6R Araip.WWK4F Araip.S2TBM Araip.TJ1RE Araip.JNP77 Araip.EP0XI Araip.3XS24 Araip.72Y3Y Araip.4N15D Araip.X2FBT Araip.5Z160 Araip.8TA6M Araip.541SF Araip.IEQ0L Araip.B2B7T Araip.19XYV
Araip.55I7D Araip.BU4FE Araip.58R7V Araip.125PT Araip.I3LVN Araip.U8UTV Araip.PT231 Araip.6749X Araip.290GK Araip.U0WXJ Araip.KE2KQ Araip.KCN9Q Araip.ZW8SE Araip.C8DNZ Araip.G2WXB Araip.5T8QE Araip.PB3YQ Araip.3IB6L Araip.VDT54 Araip.H61BH Araip.6G7UA Araip.XXN99 Araip.QV23I Araip.3NB8L Araip.1117E
Araip.28IPI Araip.I1L37 Araip.QF21H Araip.50H5N Araip.3A81Q Araip.X2AP6 Araip.49NYC Araip.P7DTV Araip.NUQ2A Araip.Q84YK Araip.8213F Araip.PP5S8 Araip.XN55W Araip.2ZD7B Araip.YD443 Araip.WLV65 Araip.A502G Araip.2TH8D Araip.H0IL8 Araip.FM8TA Araip.BLF65 Araip.IX726 Araip.QP2XD Araip.A66TN Araip.LL2YQ
Araip.TY3Z4 Araip.C5CA0 Araip.ZRH76 Araip.C1YUH Araip.EID43 Araip.L6XQY Araip.PS60B Araip.736QB Araip.U5HEI Araip.K89C3 Araip.LBU7J Araip.VR60I Araip.WNU1M Araip.0D3YW Araip.L6TBA Araip.LV23H Araip.IDV7Z Araip.5M8X8 Araip.F9D3A Araip.RB84H Araip.4D1A3 Araip.YUI9C Araip.UI1ED Araip.A7V2E Araip.7IA4E
Araip.D3HL4 Araip.A629F Araip.R2XFF Araip.LL1Z0 Araip.L3LJP Araip.T5Z6Z Araip.B6F4A Araip.B6PBN Araip.965E6 Araip.NMM8V Araip.98PN3 Araip.F3EP7 Araip.096J9 Araip.65I8T Araip.5JT26 Araip.PX6LZ Araip.TT0ZZ Araip.TR7CC Araip.34GC5 Araip.L2R0J Araip.P53QL Araip.97J71 Araip.T8GFR Araip.V2DVY Araip.B0VP3
Araip.D09NF Araip.AJE2H Araip.0NG6C Araip.S7CAX Araip.K65JZ Araip.H4UJI Araip.ARJ3E Araip.L0ILA Araip.A0YGN Araip.G4DKZ Araip.D1GPC Araip.TG6SS Araip.DN0Q3 Araip.57QZ1 Araip.Q2F4W Araip.817H3 Araip.D12MM Araip.294KR Araip.2G3XY Araip.FED5B Araip.TW5KS Araip.21NA4 Araip.GW5CY Araip.4F8KA Araip.U4P2A
Araip.U3RYA Araip.FHQ6L Araip.4UA5Y Araip.N09DG Araip.6M41J Araip.UT13T Araip.FWQ8E Araip.DQZ2M Araip.Q09TN Araip.F32LM Araip.EKA65 Araip.2K51C Araip.ZB3XA Araip.XC60F Araip.76MDQ Araip.V64IQ Araip.3M4BC Araip.H1R3I Araip.DCZ07 Araip.Y8RPI Araip.C4FV5 Araip.3F4LC Araip.K87UQ Araip.0Q8IW Araip.VC1PN
Araip.VF11V Araip.7QC0C Araip.REG40 Araip.QTU2G Araip.67EXS Araip.SKP9Y Araip.2W24M Araip.PP1VA Araip.6M7IG Araip.I6BSE Araip.AKY4L Araip.TUV2T Araip.0Y7IG Araip.ASJ70 Araip.6YS34 Araip.S11GW Araip.M0U6U Araip.D0E88 Araip.57QC7 Araip.TBJ7G Araip.T7KEI Araip.F87BT Araip.MW4HG Araip.G7RKP Araip.7WR4T
Araip.SPH8C Araip.76ECV Araip.PY5L6 Araip.ZAA0B Araip.NZG3T Araip.HJG6X Araip.32EWF Araip.PA1WM Araip.PRV7R Araip.76R9S Araip.E0W6R Araip.1V6N7 Araip.7W8HP Araip.HB9YP Araip.J0NWK Araip.5K3MR Araip.034K0 Araip.II7P2 Araip.0C096 Araip.8S28S Araip.EU4C8 Araip.L1TDI Araip.ISI3L Araip.92VXE Araip.N0Y4L
Araip.Y1DMJ Araip.G5G6P Araip.W5S9P Araip.FP1A1 Araip.19GC5 Araip.39YN9 Araip.91PA5 Araip.02N4R Araip.C57WH Araip.473K7 Araip.0BH7D Araip.MY3XD Araip.2ZR5R Araip.48C68 Araip.95A8A Araip.C5P37 Araip.2N8DS Araip.E735L Araip.PS16E Araip.5J60P Araip.M93LA Araip.I3Y6R Araip.JC7RA Araip.UVI0L Araip.W6M4V
Araip.428N7 Araip.P0MKL Araip.F24QZ Araip.60MG6 Araip.J87TP Araip.3R3Y2 Araip.30M1U Araip.JK9NT Araip.B0B1I Araip.VE3V9 Araip.Y7CED Araip.B361Q Araip.XV8NA Araip.F8GAV Araip.2562Y Araip.Z58AS Araip.S6LSH Araip.27UQJ Araip.8CD8E Araip.SD4UW Araip.4L18R Araip.8B6ML Araip.S9APS Araip.6UE4Z Araip.G56CB
Araip.KQ339 Araip.51W2D Araip.6E4VC Araip.HC7Q0 Araip.IKQ5X Araip.RE4UW Araip.S2R64 Araip.IS14J Araip.SUY5M Araip.DP0N5 Araip.29BDM Araip.J0RTS Araip.E1L72 Araip.39E6W Araip.9Q46C Araip.4QA2R Araip.VLT55 Araip.E0GHH Araip.FZ5NH Araip.6X4GW Araip.KW03I Araip.7RE85 Araip.QNA9P Araip.J5U7Q Araip.9H9A4
Araip.253WZ Araip.HS982 Araip.0778V Araip.AX2SC Araip.GTG0T Araip.3Q6B2 Araip.2U0KZ Araip.YCD8P Araip.VS3LK Araip.S8ZYE Araip.X9FTP Araip.DB5EM Araip.RJ7P6 Araip.D1IT3 Araip.TGL12 Araip.2Q3AI Araip.852K4 Araip.Z6C3N Araip.6AE99 Araip.8X03Y Araip.YXB6F Araip.PQE5H Araip.79290 Araip.0VR47 Araip.07HG9
Araip.NYM25 Araip.MWQ9H Araip.L9809 Araip.B2REP Araip.ANF1Q Araip.H6QSZ Araip.GGE8M Araip.04X9B Araip.F9L6J Araip.SS0DN Araip.W54L5 Araip.MCH9G Araip.0DY99 Araip.SRG8N Araip.H6DM4 Araip.WGR7G Araip.MBK7R Araip.K0TZJ Araip.UE0CZ Araip.7P2V7 Araip.DRC3I Araip.3Z2WD Araip.Z15YQ Araip.E8UKB Araip.96H97
Araip.QR2HG Araip.BQJ1F Araip.3N3JD Araip.ZDN39 Araip.JRR2K Araip.ADA7U Araip.FIM7V Araip.FJ1PB Araip.P76ZD Araip.68JCT Araip.E939Y Araip.FYJ9U Araip.8C4MU Araip.FP2K2 Araip.1SB73 Araip.UM5IV Araip.VW462 Araip.54GWQ Araip.5804B Araip.HT6MM Araip.ZD7HE Araip.V6D67 Araip.CS9FZ Araip.EX8PA Araip.NN61D
Araip.TVQ3P Araip.6C7DA Araip.HGA1J Araip.L83KI Araip.W8Y03 Araip.ZA5GX Araip.CU8VC Araip.M5PHQ Araip.G5FKZ Araip.GSP7W Araip.X47DC Araip.1W0NA Araip.XY8ZY Araip.BT7D6 Araip.7A0S5 Araip.JRC5H Araip.H3TVG Araip.R4XYF Araip.ARJ2W Araip.B3AFK Araip.TB4C1 Araip.JNG3A Araip.02ZNV Araip.D2CUZ Araip.Y2HKR
Araip.9JK3Y Araip.P7PCB Araip.SZ7Q5 Araip.V88QY Araip.86F6R Araip.54MMR Araip.TF6DK Araip.Y1BF2 Araip.M9UMN Araip.A9WEL Araip.DZB29 Araip.1WW89 Araip.ZGQ42 Araip.MF53S Araip.DR6QY Araip.BW1K8 Araip.PM65M Araip.Y2H1R Araip.90RCR Araip.XW90E Araip.I33DN Araip.8U690 Araip.L7Z01 Araip.2B884 Araip.K8DQG
Araip.0L9WY Araip.2X0Q3 Araip.I4IFI Araip.R1TQ1 Araip.21M04 Araip.J2TZS Araip.XX28B Araip.70JVC Araip.8YS8Y Araip.EQ13R Araip.KZ8WA Araip.1Y0FU Araip.091L0 Araip.C2ENG Araip.P48HV Araip.I06X7 Araip.E4AII Araip.25J67 Araip.0SN25 Araip.2VT95 Araip.4J7S7 Araip.D19R8 Araip.E55CH Araip.68GX8 Araip.Y850K
Araip.1H6XU Araip.FW4IJ Araip.77106 Araip.KBB4W Araip.GE76T Araip.HA1UL Araip.INL03 Araip.V8DUY Araip.EM5UC Araip.69KBB Araip.46IJE Araip.K7D6G Araip.N253Z Araip.JMY9W Araip.S0BM3 Araip.N2GVW Araip.6CP02 Araip.ZES1T Araip.JVE7W Araip.HEW90 Araip.KFE0V Araip.L7TNT Araip.06A59 Araip.4E8KA Araip.AE0WJ
Araip.7C7GA Araip.GG07M Araip.G8G7Y Araip.J4HI2 Araip.LTL9X Araip.GJZ58 Araip.08J6C Araip.L882J Araip.GH9X1 Araip.NM140 Araip.DK3E3 Araip.TIZ0G Araip.Y7J13 Araip.L5Q1X Araip.QA018 Araip.3DF0D Araip.2SH4C Araip.X63FE Araip.52X28 Araip.884YM Araip.Y6XJM Araip.B8YL1 Araip.SI8I8 Araip.T9C3C Araip.V2F19
Araip.AKY56 Araip.C7IY0 Araip.8R6HT Araip.F1L08 Araip.EJ673 Araip.285MZ Araip.04GN0 Araip.BNH2T Araip.CHG5C Araip.3IN78 Araip.NU6A6 Araip.X2FWP Araip.44QNB Araip.AZ9DD Araip.K02WH Araip.64JV0 Araip.W59ZN Araip.UB4NA Araip.4K0LN Araip.EI53N Araip.F6TG6 Araip.V5PXT Araip.08W23 Araip.D9UGE Araip.4X1DQ
Araip.ZW3NP Araip.9V0W5 Araip.LIM6S Araip.3Y8R0 Araip.SBV0J Araip.EF3DD Araip.I4KCL Araip.Z3FUF Araip.I7XLA Araip.A4U29 Araip.WT5FG Araip.SIR2C Araip.3T9JH Araip.8LE7X Araip.1C4JI Araip.SR57X Araip.A7VDE Araip.PA8E0 Araip.E00UL Araip.SJ67A Araip.80FVV Araip.V2JE9 Araip.U6BEL Araip.F5B7T Araip.TKE4B
Araip.0TB3B Araip.54PJU Araip.NB9CE Araip.VDB1M Araip.JCS7V Araip.R6DCQ Araip.9H390 Araip.S2E2N Araip.MU34N Araip.Q61SF Araip.ZZ3GG Araip.Z1KS6 Araip.QXZ7K Araip.J5Q9F Araip.I4SEA Araip.E02MH Araip.FM7GV Araip.IHG6N Araip.6L3RV Araip.LZ928 Araip.90Q1T Araip.B2PYF Araip.I7QPS Araip.R6HI8 Araip.FIV2R
Araip.B817E Araip.AU1XF Araip.XCB67 Araip.T7YS7 Araip.K5C49 Araip.F1AUY Araip.IS5C9 Araip.5L0Y4 Araip.IL1I1 Araip.YD93A Araip.I02AU Araip.MJ04Z Araip.RR1YI Araip.V8K8B Araip.Q2RGT Araip.C9I3T Araip.V53DN Araip.27PKI Araip.15LU1 Araip.IQA14 Araip.ZB1UD Araip.J8ITN Araip.VJ1G3 Araip.KS37X Araip.Y6W5S
Araip.KX3VJ Araip.PP1H0 Araip.20ERS Araip.56XNF Araip.HUQ4W Araip.ZH2RC Araip.A108F Araip.M1Y6V Araip.TQ73A Araip.X57F0 Araip.0L29C Araip.SD6FV Araip.7J03Q Araip.R00KB Araip.KA3V7 Araip.B0W5P Araip.6WV2C Araip.E9DWE Araip.2P2F0 Araip.E5BVS Araip.IN3N0 Araip.Z8EWD Araip.XUC1B Araip.U125N Araip.8GZ6F
Araip.IWX72 Araip.A2MRT Araip.FW2PT Araip.Q1T45 Araip.SM231 Araip.T907T Araip.B5KKJ Araip.W7PK1 Araip.XFD5U Araip.L7WHL Araip.RF0FA Araip.I1DFI Araip.T0ILT Araip.P4X64 Araip.PZ3FG Araip.6S3DY Araip.ASA8F Araip.LCN4A Araip.GN10Z Araip.BT19G Araip.F4TSF Araip.7L108 Araip.R1256 Araip.C95P2 Araip.D1WC5
Araip.D3EYV Araip.UV9X7 Araip.08M0G Araip.XEB47 Araip.NF0H7 Araip.31VEI Araip.UIW35 Araip.YBS5U Araip.W6DN0 Araip.TSB8A Araip.P802P Araip.742BB Araip.T8VVL Araip.J5V2B Araip.VH7YZ Araip.Z3RDC Araip.VR4NX Araip.4D7WA Araip.VEX1J Araip.80V92 Araip.CCB7P Araip.QT4UB Araip.W0P0Q Araip.G6KJ2 Araip.H1XEV
Araip.Q3337 Araip.E43K9 Araip.2NK6X Araip.DM0JR Araip.YR3S7 Araip.L7Z6B Araip.Q2ES3 Araip.UAJ2D Araip.F1HKY Araip.B43R9 Araip.P5MA9 Araip.XI1X3 Araip.P2A3Z Araip.5BH3G Araip.AP3R0 Araip.LM8R6 Araip.MD5X3 Araip.BG45W Araip.YP690 Araip.I0X2E Araip.4R2IW Araip.84L6B Araip.ZM1AH Araip.VX608 Araip.2YY4D
Araip.31Q5V Araip.228TY Araip.5C3EJ Araip.YJ4K8 Araip.LPD0H Araip.LL7JP Araip.470KF Araip.24FNG Araip.J4KLF Araip.0CI34 Araip.EN7EZ Araip.FKX2M Araip.Q6R65 Araip.WI34W Araip.W5A5B Araip.1L14E Araip.Q4283 Araip.4R60D Araip.B85JU Araip.DKQ1J Araip.03EEP Araip.CB94A Araip.7PA30 Araip.20HX5 Araip.SK3SZ
Araip.Q1VWD Araip.F3CTR Araip.T5SL7 Araip.60W7X Araip.ST14H Araip.5E3JX Araip.LW0B8 Araip.FP48V Araip.20XDZ Araip.YLJ2W Araip.N4JVB Araip.UE4G0 Araip.Q71E3 Araip.FB3GC Araip.9VP23 Araip.J2WDJ Araip.07QIC Araip.PRZ9J Araip.2ES43 Araip.CBX44 Araip.BGM89 Araip.B9G0I Araip.C9RNZ Araip.4S76P Araip.JE344
Araip.P2RKX Araip.WDK9E Araip.60USQ Araip.RNU2D Araip.ACR9K Araip.Q58BJ Araip.Y9DNT Araip.2Q7RI Araip.JU4RG Araip.82TP8 Araip.V5GDF Araip.Q0TI9 Araip.FP4M8 Araip.12TF7 Araip.NGW8M Araip.51LK9 Araip.F3J3P Araip.41DGV Araip.R0CLD Araip.LJP3C Araip.622ZX Araip.A2TNY Araip.WL1JB Araip.LEK47 Araip.XKC6B
Araip.D4EPK Araip.HUB63 Araip.UPC07 Araip.CDQ6U Araip.XB7T8 Araip.7ML5P Araip.R1QSY Araip.57LQ6 Araip.UD8YW Araip.8IT15 Araip.VF4EA Araip.321WW Araip.K0CYD Araip.Y3RA3 Araip.MH15E Araip.K173U Araip.GRM57 Araip.MDX9R Araip.PWF67 Araip.2C3K4 Araip.B861E Araip.HEV7G Araip.64DZV Araip.E0Q5W Araip.JT0N7
Araip.T1APB Araip.402GB Araip.UV2PE Araip.S5590 Araip.DJY7D Araip.LY7NT Araip.1G7R0 Araip.LP41P Araip.AY5LG Araip.R2TAX Araip.UI6VF Araip.KJN39 Araip.MBN8Q Araip.64A0F Araip.34YYM Araip.891PC Araip.IIP83 Araip.Q961N Araip.8K6RH Araip.ZN0SC Araip.XMK96 Araip.QC4GX Araip.EA1XF Araip.FZI9J Araip.GEB4W
Araip.J8NC0 Araip.QM0CK Araip.6F0KW Araip.GU3VR Araip.E9DE0 Araip.MF4LK Araip.KBI5C Araip.26D0M Araip.UE4FG Araip.J456C Araip.33RQP Araip.C6UA0 Araip.UL9LC Araip.2Z6B5 Araip.9D340 Araip.E13TP Araip.NZ9WW Araip.Q12S9 Araip.L0N9A Araip.AK7AK Araip.FL27H Araip.W7WHZ Araip.CDM9V Araip.1G3UE Araip.C1PNV
Araip.ZD3SC Araip.ALM9L Araip.Z3CXG Araip.R2UGU Araip.U6LRD Araip.K6V7T Araip.AC3ZQ Araip.QK3HR Araip.PH39G Araip.X04AD Araip.G84LS Araip.WYU3G Araip.F9ULB Araip.17Z7K Araip.K50GS Araip.K5YKI Araip.ZW87C Araip.1BW2Z Araip.VXP95 Araip.NHB47 Araip.57HYI Araip.G9SIR Araip.K80PC Araip.TQ565 Araip.0X7YZ
Araip.EN4UY Araip.RV2PL Araip.YT3ZB Araip.EW35C Araip.3L57J Araip.84DPL Araip.9DE5W Araip.Z3A31 Araip.U10LF Araip.54I3D Araip.9D9FZ Araip.FF95Q Araip.46QVW Araip.QE4E6 Araip.L20X2 Araip.P7KNR Araip.W1CYM Araip.KC6L0 Araip.1DZ1Z Araip.J1BEP Araip.SG7HP Araip.TLY67 Araip.PW1YY Araip.NJ5S3 Araip.29WB6
Araip.L9VPS Araip.FRR23 Araip.29B8L Araip.ZP3NK Araip.L5UFI Araip.U9GJS Araip.3D1R2 Araip.3S7QC Araip.UT1GL Araip.UEG37 Araip.N32Q2 Araip.IMD5Y Araip.TYV7G Araip.16BK7 Araip.D7U08 Araip.66JN7 Araip.48Z21 Araip.77WYN Araip.X7S59 Araip.G10CT Araip.K9JYU Araip.SV16A Araip.SU3PS Araip.FA4TA Araip.CYY4B
Araip.Y4R4W Araip.6L5NX Araip.S5YU2 Araip.VA5LK Araip.KE2TZ Araip.L681J Araip.5605H Araip.87H0B Araip.M1F49 Araip.88QPZ Araip.BSR48 Araip.FB29M Araip.8C9BN Araip.5W8ET Araip.U3S4V Araip.669KS Araip.S0NGD Araip.RAG9J Araip.50W7R Araip.V2S44 Araip.J4RXP Araip.4K5WD Araip.FVB3P Araip.26ZJP Araip.TF5BT
Araip.71JLM Araip.IVV13 Araip.8ET49 Araip.CU8L0 Araip.F3LKW Araip.HR19A Araip.369LH Araip.CJE4M Araip.SK1X8 Araip.8IP9E Araip.7V9WH Araip.L4ZBL Araip.PU20G Araip.K9BQM Araip.INW07 Araip.LN188 Araip.I1M4U Araip.B159M Araip.HYY9H Araip.GQB2P Araip.FU4NT Araip.K5LLB Araip.Q9TV7 Araip.H1YPT Araip.ZV0LA
Araip.47EMD Araip.R12WQ Araip.59XJS Araip.HV9JB Araip.ASY67 Araip.0DK96 Araip.ZRG8S Araip.LV4HE Araip.5AX0D Araip.H5102 Araip.Y4LG4 Araip.EW0MC Araip.19LVV Araip.92HTJ Araip.TA96T Araip.W1HEM Araip.U647S Araip.1R9HQ Araip.AB9AG Araip.LI1MW Araip.291LW Araip.IP7JB Araip.LA6TS Araip.E9N7G Araip.9V70N
Araip.1B3FA Araip.I5IQS Araip.HJM90 Araip.Y7ARM Araip.T7AEY Araip.E4EEK Araip.M4UMJ Araip.30XFS Araip.L6VN3 Araip.315RC Araip.TWL6Y Araip.F0U1S Araip.32D4M Araip.6D3D9 Araip.195MJ Araip.9UR90 Araip.TDH9U Araip.58WYB Araip.92AJE Araip.64TUX Araip.R178N Araip.ULZ9V Araip.E433Y Araip.Z84HF Araip.GU8AC
Araip.F5A77 Araip.N60LZ Araip.T2U1L Araip.R6JUN Araip.BQI2P Araip.R2KUU Araip.B7HUI Araip.5RQ6Z Araip.P53WL Araip.R2KG3 Araip.66UUH Araip.1BP5E Araip.E5BJJ Araip.Z8JVD Araip.UUB38 Araip.PIP5Q Araip.REN75 Araip.LD6G8 Araip.ESD8Q Araip.77APR Araip.DZM5M Araip.TJ4SI Araip.N5BF8 Araip.YK7WR Araip.0B1SG
Araip.MW082 Araip.NQ836 Araip.L6EEG Araip.X67ZE Araip.30ZUG Araip.LAW7P Araip.G523S Araip.W027Q Araip.9D1B8 Araip.46M4U Araip.37UH1 Araip.1E1W9 Araip.0S9TE Araip.JPK9F Araip.4V1C3 Araip.A1E81 Araip.4H1ZU Araip.BX0PW Araip.GC38Z Araip.5TZ98 Araip.P9S8U Araip.NWV62 Araip.I8S67 Araip.LVU6W Araip.WW83V
Araip.GB1MY Araip.Q461X Araip.WM8T3 Araip.Z2UT4 Araip.KXH96 Araip.J4WHX Araip.PK7TM Araip.Q94B9 Araip.MXJ8P Araip.E4S3A Araip.1A75R Araip.X6J2J Araip.37CQI Araip.6SI7V Araip.UR4RW Araip.YLU8H Araip.Y7NIY Araip.K60YG Araip.A4TGA Araip.658SS Araip.XHJ6W Araip.A5MIH Araip.SHD8S Araip.W2H7I Araip.B4HLQ
Araip.8Y014 Araip.VYH11 Araip.11AMG Araip.R6YEY Araip.5RN3L Araip.SB1DZ Araip.Q1MVL Araip.3HK0J Araip.R2MVZ Araip.36036 Araip.58W0E Araip.KW08V Araip.E2MIX Araip.B7TTA Araip.H9BT8 Araip.B3H24 Araip.50Z05 Araip.5L8W0 Araip.X0MWQ Araip.77UV5 Araip.BGV7N Araip.9DU57 Araip.YQC4X Araip.MC00W Araip.VV00M
Araip.HCY8H Araip.FX5SI Araip.WT200 Araip.SHS5B Araip.HH1X5 Araip.V9GNF Araip.BV4C5 Araip.PTB9G Araip.PSY67 Araip.C8GID Araip.X1RXQ Araip.RKA1Y Araip.RV7I5 Araip.55BR3 Araip.YA2KV Araip.G26F0 Araip.1L67X Araip.G9AL8 Araip.C67VJ Araip.GC4A6 Araip.K7XAG Araip.E2XDB Araip.UT77N Araip.UK85B Araip.Z7RGG
Araip.X06MA Araip.7C64M Araip.L9LMM Araip.ZR1EV Araip.ZDG01 Araip.TG70L Araip.R63PG Araip.UCI1R Araip.Y00HL Araip.67R8V Araip.R0VZ6 Araip.U7QL7 Araip.A8MGW Araip.J7DAI Araip.0CF6W Araip.UKM5Q Araip.PS258 Araip.572XZ Araip.SF3ME Araip.E0TUH Araip.14067 Araip.RAD53 Araip.CU8YZ Araip.N58F7 Araip.4B1GU
Araip.3A95K Araip.FPD15 Araip.T3NYK Araip.7L9YW Araip.J6FQT Araip.13AQD Araip.C3AMC Araip.ZLQ4Z Araip.3Q92W Araip.QJ62N Araip.DTP3X Araip.F0TL2 Araip.75B5J Araip.93FBI Araip.Z4C4J Araip.PH2FC Araip.7N79S Araip.16NEB Araip.K09CT Araip.TUY4W Araip.BY5SK Araip.BE01Q Araip.4V899 Araip.HA6TQ Araip.FHJ5F
Araip.E2U1G Araip.R1QL1 Araip.H5C9H Araip.81CJ1 Araip.W8ZP9 Araip.4L5C7 Araip.F5H9F Araip.K67WD Araip.37D4B Araip.PIW91 Araip.JYC2D Araip.8VD59 Araip.8JC8L Araip.SGA37 Araip.53GZ7 Araip.KVQ8U Araip.17GQF Araip.W8KP6 Araip.525AQ Araip.23JFB Araip.0G24M Araip.NEM14 Araip.GN7IX Araip.TH4WF Araip.TA3R1
Araip.QT8AM Araip.KD23G Araip.8KH9W Araip.1842Y Araip.WAG63 Araip.WK69K Araip.8U4CD Araip.CT0UW Araip.G8VRW Araip.XI9UR Araip.YU12Z Araip.99PA2 Araip.Q55V4 Araip.LC5US Araip.Y6P2P Araip.L25X8 Araip.Y90LF Araip.KEH9S Araip.FS20H Araip.T94UV Araip.82NGY Araip.K5G7V Araip.TGY5S Araip.C3NRT Araip.WJ4AY
Araip.VW11I Araip.BZ40J Araip.EHP25 Araip.9E2EE Araip.81ZFJ Araip.R2Q4H Araip.Q3H82 Araip.5FU91 Araip.QNK6H Araip.Z6F82 Araip.07AWV Araip.8T85I Araip.XI6KH Araip.ZN9XB Araip.QF3KN Araip.KA7I0 Araip.94QR3 Araip.14WPS Araip.7MJ2M Araip.7V3TI Araip.RM7WJ Araip.8DT45 Araip.UL14Y Araip.5LB7H Araip.A5J2J
Araip.E2BMF Araip.QJ8TK Araip.75R05 Araip.KS0XE Araip.AA1CY Araip.R8QY2 Araip.BN9Y3 Araip.UIK9P Araip.7JJ4U Araip.RR209 Araip.03DIX Araip.W2FAF Araip.TH9KW Araip.X26F2 Araip.77Y8N Araip.ET2IE Araip.33TAA Araip.1CV02 Araip.0AE9S Araip.X3I39 Araip.4R6C8 Araip.727WX Araip.S7941 Araip.UTZ6Y Araip.H8FRU
Araip.V7EVF Araip.R2BVN Araip.PUL3B Araip.MK7PU Araip.95TR1 Araip.X3N2R Araip.F4PJ9 Araip.34RAV Araip.45C6Q Araip.D5RW1 Araip.326D9 Araip.19RI9 Araip.Y80LS Araip.2KT59 Araip.SXR8U Araip.ESB13 Araip.60BT5 Araip.60WGZ Araip.JTI0A Araip.80INE Araip.PD6I1 Araip.PRI0M Araip.577NJ Araip.Z929U Araip.2XD5X
Araip.569RT Araip.A8INI Araip.D7MRS Araip.0DA6J Araip.IU5DS Araip.M3P4E Araip.TI5F1 Araip.9W5LE Araip.H5TPY Araip.T22BQ Araip.Z2W11 Araip.RW75J Araip.VS9DN Araip.VQ034 Araip.HGX4C Araip.641U7 Araip.678U4 Araip.33UL3 Araip.C8HFV Araip.2I89L Araip.Z3DDK Araip.E7UN9 Araip.X6JFG Araip.XXV1L Araip.3S8F9
Araip.9A4IV Araip.E2CT0 Araip.1V67D Araip.R7G82 Araip.NEP9J Araip.0Y3II Araip.3U0AJ Araip.DGU7J Araip.CN1AG Araip.FEY2H Araip.P43WB Araip.M83JK Araip.4R6MD Araip.AU4RC Araip.EC11U Araip.B6F41 Araip.I0V01 Araip.WYM3Y Araip.YZ55S Araip.Y0ZFX Araip.Q0XQH Araip.QY40B Araip.L6AG1 Araip.QIS54 Araip.IH1AS
Araip.D2ZAZ Araip.DL86S Araip.U7TFM Araip.K6F7G Araip.X04IN Araip.TA9E2 Araip.2FR4G Araip.Y1P53 Araip.8CW9S Araip.G3TBF Araip.4VQ8R Araip.6MY0N Araip.L7XU7 Araip.HXR08 Araip.UB9AI Araip.SBZ2Q Araip.X2YQI Araip.P1J2H Araip.WB46L Araip.E8195 Araip.8YA9F Araip.6FE34 Araip.KTN2B Araip.DU22K Araip.UMX21
Araip.6D36H Araip.QM4D8 Araip.J78KM Araip.CW23G Araip.SF964 Araip.CW7EF Araip.Y74Z9 Araip.KV7WM Araip.MR81E Araip.CCK8X Araip.77I00 Araip.H8NH2 Araip.CFK5T Araip.24TKU Araip.7560D Araip.BJ0L7 Araip.J4IDH Araip.6983Z Araip.F79W8 Araip.QZ4E9 Araip.21KHT Araip.CYN7F Araip.SQ3RJ Araip.LC581 Araip.07NCG
Araip.MUA1X Araip.BL2WM Araip.B5Z7P Araip.KTR75 Araip.P54QG Araip.9N7IJ Araip.V1FQK Araip.6I5RA Araip.0FA6J Araip.PA2TQ Araip.CEE4L Araip.V59P2 Araip.WP65K Araip.HUQ8Q Araip.0G2YJ Araip.S9EER Araip.M2WEW Araip.43UMC Araip.K5E9Q Araip.TME8J Araip.8XC5K Araip.CK1WK Araip.R8GRY Araip.TTR3L Araip.Q4NNC
Araip.ENB6Y Araip.6HA0I Araip.NHY2M Araip.RRC53 Araip.ME042 Araip.QW9LJ Araip.V6ZHI Araip.50ZWA Araip.Y5VT5 Araip.6Y1SP Araip.HGX2S Araip.H6H82 Araip.1CD6X Araip.07XD6 Araip.68NZM Araip.F4E59 Araip.605SY Araip.R0RBL Araip.47IVI Araip.S7K60 Araip.N7XJF Araip.T2JPC Araip.G1GMX Araip.0V1I2 Araip.CK5AT
Araip.9H1PM Araip.VIP4X Araip.U9P84 Araip.TYG09 Araip.S1N8M Araip.081D4 Araip.K64B2 Araip.VC5SC Araip.ZVT0R Araip.ZWQ00 Araip.49FEV Araip.105BD Araip.409FP Araip.XS0WA Araip.15GFF Araip.SAW4M Araip.6K53R Araip.VXC67 Araip.6D2Y5 Araip.BBR5D Araip.L9EA0 Araip.MSC4K Araip.80S1L Araip.BU4Y3 Araip.19JZP
Araip.PSP44 Araip.06TDY Araip.AA00I Araip.WP8L7 Araip.QE5ZB Araip.TYZ14 Araip.MH8GQ Araip.S1X2Y Araip.U71AB Araip.LBW0X Araip.82AFI Araip.VN40S Araip.D4JH9 Araip.XA5NF Araip.7UJ96 Araip.TH463 Araip.B3L5C Araip.1JA95 Araip.5N24I Araip.4D1GB Araip.HH13B Araip.ZND2G Araip.K9XF4 Araip.NV0UD Araip.D0907
Araip.N2MW3 Araip.Y7FJ7 Araip.BU7UI Araip.U2LLP Araip.M6WYG Araip.EII3L Araip.S680P Araip.45JEL Araip.KK7VF Araip.WUH5U Araip.108MH Araip.SRX3G Araip.46KUR Araip.MC2TZ Araip.6I3DS Araip.8G8S4 Araip.GJB4V Araip.Z1KYK Araip.KJV46 Araip.41SBL Araip.LS077 Araip.TUZ19 Araip.YN0XC Araip.XHZ99 Araip.M6SSE
Araip.U20S9 Araip.41SX1 Araip.JWB3B Araip.LV2K7 Araip.HK145 Araip.Y1XVN Araip.J5XK0 Araip.YQV6W Araip.CTN4W Araip.14KEG Araip.3BP83 Araip.33GG2 Araip.M8GNY Araip.G407U Araip.QT62B Araip.DJ263 Araip.HU9DW Araip.36QRN Araip.RKI4J Araip.5Q9WF Araip.E3XBC Araip.X95V4 Araip.78IC0 Araip.PVV1N Araip.SRK2A
Araip.L8E8C Araip.Z162Q Araip.BHZ61 Araip.W4IRS Araip.RE11A Araip.K64TY Araip.X1U9E Araip.50DTC Araip.3D0KN Araip.YD1CM Araip.DRI69 Araip.VM97J Araip.96DTC Araip.9D01R Araip.96WV5 Araip.0X1KS Araip.VL3Q5 Araip.E5HJE Araip.HH468 Araip.L3JVF Araip.82L4V Araip.ER1BZ Araip.0E1MX Araip.WA0Y9 Araip.0D6IJ
Araip.W8S6H Araip.2Z1C1 Araip.M90ED Araip.UFF7H Araip.QUS0K Araip.3WN4K Araip.U162Z Araip.BLQ3W Araip.51YTT Araip.8H2EK Araip.3W1KE Araip.9B97P Araip.Q8IP9 Araip.QIX9L Araip.Y6IR4 Araip.NY0KL Araip.D7K2H Araip.WGQ93 Araip.U12LM Araip.E92TL Araip.S1F84 Araip.D5298 Araip.X7Y0N Araip.U9L4N Araip.SB2SE
Araip.9Z69K Araip.B4G2A Araip.UFR5R Araip.KY4DP Araip.2D3EB Araip.K1692 Araip.3SJ63 Araip.JXN07 Araip.WBJ1M Araip.A2H0N Araip.X4RTI Araip.8GH2C Araip.K9VA5 Araip.ZE4M6 Araip.YE8KR Araip.ATR02 Araip.Y3RYK Araip.FW1K9 Araip.MI9T9 Araip.RRN58 Araip.1UL10 Araip.V0N49 Araip.71KZF Araip.0F4VC Araip.U2YH3
Araip.66C7B Araip.BY8AD Araip.AP2S4 Araip.L0D82 Araip.36BHX Araip.ZI03B Araip.F5TQH Araip.C0BBN Araip.4ZH90 Araip.9HI6M Araip.2056R Araip.RG4Q1 Araip.D3L4H Araip.7F1S1 Araip.44VI4 Araip.Q1RER Araip.46W2I Araip.TX24K Araip.CAX6Y Araip.6CZ8C Araip.BC2TL Araip.F58ZW Araip.NTN4K Araip.42H5M Araip.49Q31
Araip.NC359 Araip.5I8I8 Araip.JKM82 Araip.PH4CK Araip.88TVT Araip.NP0E3 Araip.WQ67S Araip.WVH6X Araip.LU306 Araip.PPB7K Araip.ZS6W1 Araip.047SP Araip.XZ67Q Araip.TA2HQ Araip.4Y78T

Regulon: Araip.RB7C2 targets
